A KEGG organism pathway
Organism: Blautia pseudococcoides (Prokaryotes > Bacteria > Clostridia > Blautia)
Derived from the reference map by orthology, which does not show that the pathway is active here.

Genes:
  A4V09_03305: 8-oxoguanine DNA glycosylase [K03660; EC 3.2.2.-, 4.2.99.18]
  A4V09_15385: endonuclease III [K10773; EC 3.2.2.-, 4.2.99.18]
  A4V09_23520: endonuclease III [K10773; EC 3.2.2.-, 4.2.99.18]
  A4V09_04085: uracil-DNA glycosylase [K03648; EC 3.2.2.27]
  A4V09_10795: A/G-specific adenine glycosylase [K03575; EC 3.2.2.31]
  A4V09_15850: endonuclease VIII [K10563; EC 3.2.2.23, 4.2.99.18]
  A4V09_14070: DNA-3-methyladenine glycosylase [K01246; EC 3.2.2.20]
  A4V09_13060: exodeoxyribonuclease III [K01142; EC 3.1.11.2]
  A4V09_04820: endonuclease IV [K01151; EC 3.1.21.2]
  A4V09_05000: DNA polymerase I [K02335; EC 2.7.7.7]
  A4V09_09845: single-stranded-DNA-specific exonuclease RecJ [K07462; EC 3.1.-.-]
  A4V09_02950: DNA ligase (NAD(+)) LigA [K01972; EC 6.5.1.2]

The pathway described above: Base excision repair - Blautia pseudococcoides
KEGG pathway byl03410
Class: Genetic Information Processing > Replication and repair

Base excision repair (BER) is the predominant DNA damage repair pathway for the processing of small base lesions, derived from oxidation and alkylation damages. BER is normally defined as DNA repair initiated by lesion-specific DNA glycosylases and completed by either of the two sub-pathways: short-patch BER where only one nucleotide is replaced and long-patch BER where 2-13 nucleotides are replaced. Each sub-pathway of BER relies on the formation of protein complexes that assemble at the site of the DNA lesion and facilitate repair in a coordinated fashion. This process of complex formation appears to provide an increase in specificity and efficiency to the BER pathway, thereby facilitating the maintenance of genome integrity by preventing the accumulation of highly toxic repair intermediates.
